Organism: Ferrimonas marina. Proteins placed by automatic annotation (unreviewed entries).

Sub-pathway: N(2)-acetyl-L-ornithine from L-glutamate
Step 2 of 4: acetylglutamate kinase (EC 2.7.2.8). Genes: argB (SAMN02745129_3540, A0A1M5XH08)
  N-acetyl-L-glutamate + ATP = N-acetyl-L-glutamyl 5-phosphate + ADP [RHEA:14629]
Step 3 of 4: N-acetyl-gamma-glutamyl-phosphate reductase (EC 1.2.1.38). Genes: argC (SAMN02745129_3541, A0A1M5XHM2)
  N-acetyl-L-glutamate 5-semialdehyde + phosphate + NADP(+) = N-acetyl-L-glutamyl 5-phosphate + NADPH + H(+) [RHEA:21588]
Step 4 of 4: acetylornithine transaminase (EC 2.6.1.11). Genes: argD (SAMN02745129_0458, A0A1M5ZPS0)
  N(2)-acetyl-L-ornithine + 2-oxoglutarate = N-acetyl-L-glutamate 5-semialdehyde + L-glutamate [RHEA:18049]

Sub-pathway: carbamoyl phosphate from bicarbonate
Step 1 of 1: carbamoyl-phosphate synthase (glutamine-hydrolyzing) (EC 6.3.5.5). Genes: carA (SAMN02745129_2694, A0A1M5VBK3)
  hydrogencarbonate + L-glutamine + 2 ATP + H2O = carbamoyl phosphate + L-glutamate + 2 ADP + phosphate + 2 H(+) [RHEA:18633]
  L-glutamine + H2O = L-glutamate + NH4(+) [RHEA:15889]
Step 1 of 1: carbamoyl-phosphate synthase (glutamine-hydrolyzing) (EC 6.3.5.5); carbamoyl-phosphate synthase (ammonia) (EC 6.3.4.16). Genes: carB (SAMN02745129_2693, A0A1M5VBM2)
  hydrogencarbonate + L-glutamine + 2 ATP + H2O = carbamoyl phosphate + L-glutamate + 2 ADP + phosphate + 2 H(+) [RHEA:18633]
  hydrogencarbonate + NH4(+) + 2 ATP = carbamoyl phosphate + 2 ADP + phosphate + 2 H(+) [RHEA:18029]

Sub-pathway: L-arginine from L-ornithine and carbamoyl phosphate
Step 2 of 3: argininosuccinate synthase (EC 6.3.4.5). Genes: argG (SAMN02745129_3538, A0A1M5XHH4)
  L-citrulline + L-aspartate + ATP = 2-(N(omega)-L-arginino)succinate + AMP + diphosphate + H(+) [RHEA:10932]
Step 3 of 3: argininosuccinate lyase (EC 4.3.2.1); amino-acid N-acetyltransferase (EC 2.3.1.1). Genes: argH (SAMN02745129_3537, A0A1M5XGV6)
  2-(N(omega)-L-arginino)succinate = fumarate + L-arginine [RHEA:24020]
  L-glutamate + acetyl-CoA = N-acetyl-L-glutamate + CoA + H(+) [RHEA:24292]

Not placed at a step:
Other members. Genes: argR (SAMN02745129_0432, A0A1M5ZPP5)

Pathway: L-arginine biosynthesis (amino-acid biosynthesis) in Ferrimonas marina.
